3-dehydroquinate biosynthesis I

Organism: Bacillus subtilis 168
Source: BsubCyc 2.6
This pathway was predicted computationally in this organism.

Steps:
1. phosphoenolpyruvate + D-erythrose 4-phosphate + H2O => 3-deoxy-D-arabino-heptulosonate-7-phosphate + phosphate (EC 2.5.1.54; DAHPSYN-RXN)
   enzyme: 3-deoxy-D-arabino-heptulosonate 7-phosphate synthase; chorismate mutase-isozyme 3, encoded by aroA (BSU29750)
2. 3-deoxy-D-arabino-heptulosonate-7-phosphate => 3-dehydroquinate + phosphate (EC 4.2.3.4; 3-DEHYDROQUINATE-SYNTHASE-RXN)
   enzyme: 3-dehydroquinate synthase, encoded by aroB (BSU22700)

Genes (2): aroX, aroB

Identifier: PWY-6164
Pathway class: 3-Dehydroquinate Biosynthesis
Part of: chorismate biosynthesis I
Linked pathways: D-erythrose 4-phosphate -> pentose phosphate pathway (non-oxidative branch); chorismate -> tyrosine biosynthesis I -> tryptophan biosynthesis -> superpathway of tetrahydrofolate biosynthesis and salvage
Evidence: computational
